MapMan bin: Cellular respiration > oxidative phosphorylation > NADH dehydrogenase complex > non-core components > beta subcomplex > NDUFB7 component
Species: Arabidopsis thaliana
Database: MapMan bin assignment (Mercator4 X4, Ensembl Plants 39)
Identifier: 2.4.1.4.2.3
Parent bin: Cellular respiration > oxidative phosphorylation > NADH dehydrogenase complex > non-core components > beta subcomplex

Genes assigned to this bin (1):
- AT2G02050 (NADH-ubiquinone oxidoreductase B18 subunit)
